One subsystem of EMBL GEMs Neptunomonas phycophila CECT 8716, a genome-scale metabolic model of Neptunomonas phycophila CECT 8716: 4 reactions and 3 genes.
The model file names no subsystems; reactions are grouped by the subsystem or pathway that their identifiers have in BiGG, VMH, KEGG or MetaCyc, so a group may be only a fragment of its pathway.

1. FMNH2 dependent monooxygenase
   Reduced FMN + O2 + Taurine -> Aminoacetaldehyde + FMN + H+ + H2O + Sulfite  (cytosol)

2. Aminoacetaldehyde oxidation
   Aminoacetaldehyde + H2O + Nicotinamide adenine dinucleotide -> Glycine + 2 H+ + Nicotinamide adenine dinucleotide - reduced  (cytosol)
   Genes: FLM49_RS00955

3. Sulfite reductase (NADPH2), EC 1.8.1.2
   5 H+ + 3 Nicotinamide adenine dinucleotide phosphate - reduced + Sulfite -> 3 H2O + Hydrogen sulfide + 3 Nicotinamide adenine dinucleotide phosphate  (cytosol)
   Genes: WP_075171594.1 and WP_075173981.1

4. Metanesulfonate reductase  NADPH2, EC 1.8.2.2
   3 H2O + 3 Nicotinamide adenine dinucleotide phosphate + Methanethiol <-> 4 H+ + Methanesulfonate + 3 Nicotinamide adenine dinucleotide phosphate - reduced  (cytosol)

Genes: FLM49_RS00955, WP_075171594.1, WP_075173981.1

Subsystem: Sulfur metabolism